Organism: Citrus clementina
Source: MapMan bin assignment (PLAZA 5.0)

Genes assigned to this bin (1):
- LOC18054997 (18.5 kDa class IV heat shock protein)

MapMan bin: Protein homeostasis > protein quality control > smallHsp holdase chaperone activities > class-C-IV protein
Identifier: 19.1.8.4
Parent bin: Protein homeostasis > protein quality control > smallHsp holdase chaperone activities
